# Phytohormone action > brassinosteroid > perception and signal transduction

Organism: Lonicera japonica
Source: MapMan bin assignment (PLAZA 5.0)

Phytohormone action > brassinosteroid > perception and signal transduction > receptor complex (16):
- Lj1C144T5
- Lj2A568T47
- Lj2C191T9
- Lj2C84T12
- Lj4C12G7
- Lj4C804T9
- Lj4P54T34
- Lj4P774T14
- Lj4P862T5
- Lj6P730T21
- Lj7C556G8
- Lj8C184T8
- Lj9A547G66
- Lj9C318G10
- Lj9C404T2
- Lj9C582T16

Phytohormone action > brassinosteroid > perception and signal transduction > protein phosphatase (BSU/BSL) (4):
- Lj1A40G74
- Lj1C269G3
- Lj2A955G24
- Lj2C1183G1

Phytohormone action > brassinosteroid > perception and signal transduction > protein kinase (BIN2) (5):
- Lj1A679G19
- Lj1C678T11
- Lj2C319T11
- Lj3C570T5
- Lj8C100G9

Phytohormone action > brassinosteroid > perception and signal transduction > transcription factor (BES/BZR) (6):
- Lj1A1177T88
- Lj1A827T17
- Lj2A316G70
- Lj2A447T53
- Lj3P947T25
- Lj4A783T76

Phytohormone action > brassinosteroid > perception and signal transduction > scaffold protein (TTL) (3):
Lj1A831T71, Lj8A102G63, Lj8A150T51

Identifier: 11.3.2
Parent bin: Phytohormone action > brassinosteroid
Child terms with annotated genes: Phytohormone action > brassinosteroid > perception and signal transduction > receptor complex (16); Phytohormone action > brassinosteroid > perception and signal transduction > protein phosphatase (BSU/BSL) (4); Phytohormone action > brassinosteroid > perception and signal transduction > protein kinase (BIN2) (5); Phytohormone action > brassinosteroid > perception and signal transduction > transcription factor (BES/BZR) (6); Phytohormone action > brassinosteroid > perception and signal transduction > scaffold protein (TTL) (3)
